A KEGG organism pathway
Organism: Dermabacter hominis (Prokaryotes > Bacteria > Actinomycetota > Dermabacter)
Genes are placed on KEGG's reference pathway by orthology. The organism may not use every step.

## Genes
* CYJ49_006795: exo-alpha-sialidase [K01186; EC 3.2.1.18]
* CYJ49_007755: glycoside hydrolase family 2 TIM barrel-domain containing protein [K01190; EC 3.2.1.23]
* CYJ49_004770: beta-N-acetylhexosaminidase [K12373; EC 3.2.1.52]
* CYJ49_007195: family 20 glycosylhydrolase [K12373; EC 3.2.1.52]
* CYJ49_004785: glycoside hydrolase family 38 C-terminal domain-containing protein [K01191; EC 3.2.1.24]
* CYJ49_004845: glycoside hydrolase family 38 C-terminal domain-containing protein [K01191; EC 3.2.1.24]

This pathway is Other glycan degradation - Dermabacter hominis.
KEGG pathway dhm00511
Class: Metabolism > Glycan biosynthesis and metabolism
